# Acarbose and validamycin biosynthesis - Pseudomonas azotoformans
KEGG pathway pazo00525
Organism: Pseudomonas azotoformans (Prokaryotes > Bacteria > other Gammaproteobacteria > Pseudomonas)
Derived from the reference map by orthology, which does not show that the pathway is active here.
Class: Metabolism > Biosynthesis of other secondary metabolites

## Reactions
D-Glucose 1-phosphate => dTDP-glucose. dTTP + D-Glucose 1-phosphate <=> Diphosphate + dTDP-glucose (R02328, EC 2.7.7.24). Catalysed by glucose-1-phosphate thymidylyltransferase: AYR47_08500.
dTDP-glucose => dTDP-4-oxo-6-deoxy-D-glucose. dTDP-glucose <=> dTDP-4-oxo-6-deoxy-D-glucose + H2O (R06513, EC 4.2.1.46). Catalysed by dTDP-glucose 4,6-dehydratase: AYR47_08505.

## Compounds on the reference map, across all species
D-Glucose 1-phosphate; dTDP-glucose; dTDP-4-amino-4,6-dideoxy-D-glucose; Acarbose; dTDP-4-oxo-6-deoxy-D-glucose; Validamycin A; 2-epi-5-epi-Valiolone; 2-epi-5-epi-Valiolone 7-phosphate; 5-epi-Valiolone 7-phosphate; 5-epi-Valiolone; 2-Keto-5-epi-valiolone; Valienone; Valienone 7-phosphate; Salbostatin; Cetoniacytone A; Validoxylamine A; alpha-D-Sedoheptulopyranose 7-phosphate; Acarbose 7IV-phosphate; 5-epi-Valiolol 7-phosphate; 1-epi-Valienol 7-phosphate; 1,7-Diphospho-1-epi-valienol; NDP-1-epi-valienol 7-phosphate; dTDP-acarviose-7-phosphate; 1-epi-Valienol 1-phosphate; NDP-1-epi-valienol; Salbostatin 6'-phosphate; Validamine 7-phosphate; Validone 7-phosphate; Validoxylamine A 7'-phosphate; 2-Amino-5-epi-valiolone; 2-Aminovalienone; Cetoniacytone B; Validamycin B; Valienol 1-phosphate; GDP-valienol; Valienol 7-phosphate

## Related pathways
Pentose phosphate pathway; Amino sugar and nucleotide sugar metabolism
